MapMan bin: RNA processing > messenger ribonucleoparticle (mRNP) export > TREX/THO mRNP trafficking complex > helicase (UAP56)
Species: Hordeum vulgare
Database: MapMan bin assignment (PLAZA 5.0)
Identifier: 16.10.1.3
Parent bin: RNA processing > messenger ribonucleoparticle (mRNP) export > TREX/THO mRNP trafficking complex

Genes assigned to this bin (2):
- Horvu_MOREX_1H01G617600
- Horvu_MOREX_3H01G285200
